Transport, Outer Membrane Porin in Leucobacter chromiiresistens JG 31
Subsystem of EMBL GEMs Leucobacter chromiiresistens JG 31, a genome-scale metabolic model of Leucobacter chromiiresistens JG 31. It holds 39 reactions and 1 gene.
The model file names no subsystems; reactions are grouped by the subsystem or pathway that their identifiers have in BiGG, VMH, KEGG or MetaCyc, so a group may be only a fragment of its pathway.

1. 3 hydroxyphenylacetic acid transport via diffusion extracellular to periplasm
   3 Hydroxyphenylacetic acid [extracellular space] <-> 3 Hydroxyphenylacetic acid [periplasm]
   Genes: WP_010155659.1

2. LalaDgluMdapDala (pentapeptide) transport via diffusion (extracellular to periplasm)
   L-alanine-D-glutamate-meso-2,6-diaminoheptanedioate-D-alanine [extracellular space] <-> L-alanine-D-glutamate-meso-2,6-diaminoheptanedioate-D-alanine [periplasm]

3. 4-aminobutyrate transport via diffusion (extracellular to periplasm)
   4-Aminobutanoate [extracellular space] <-> 4-Aminobutanoate [periplasm]

4. Alpha-ketoglutarate transport via diffusion (extracellular to periplasm)
   2-Oxoglutarate [extracellular space] <-> 2-Oxoglutarate [periplasm]

5. D-alanyl-D-alanine (DalaDala) transport via diffusion (extracellular to periplasm)
   D-Alanyl-D-alanine [extracellular space] <-> D-Alanyl-D-alanine [periplasm]

6. L-alanine transport via diffusion (extracellular to periplasm)
   L-Alanine [extracellular space] <-> L-Alanine [periplasm]

7. Arsenite transport via diffusion (extracellular to periplasm)
   Arsenite [extracellular space] <-> Arsenite [periplasm]

8. Beta-alanine transport via diffusion (extracellular to periplasm)
   Beta-Alanine [extracellular space] <-> Beta-Alanine [periplasm]

9. Cadmium (Cd+2) transport via diffusion (extracellular to periplasm)
   Cadmium [extracellular space] <-> Cadmium [periplasm]

10. L-carnitine transport via diffusion (extracellular to periplasm)
   L-Carnitine [extracellular space] <-> L-Carnitine [periplasm]

11. Cytosine transport via diffusion (extracellular to periplasm)
   Cytosine [extracellular space] <-> Cytosine [periplasm]

12. L-cysteine transport via diffusion (extracellular to periplasm)
   L-Cysteine [extracellular space] <-> L-Cysteine [periplasm]

13. D-arabinose transport via diffusion (extracellular to periplasm)
   D Arabinose [extracellular space] <-> D Arabinose [periplasm]
   Genes: WP_010155659.1

14. Decanoate transport via diffusion (extracellular to periplasm)
   Decanoate (n-C10:0) [extracellular space] <-> Decanoate (n-C10:0) [periplasm]

15. D-serine transport via diffusion (extracellular to periplasm)
   D-Serine [extracellular space] <-> D-Serine [periplasm]

16. Fumarate transport via diffusion (extracellular to periplasm)
   Fumarate [extracellular space] <-> Fumarate [periplasm]

17. Glycerophoglycerol transport via diffusion (extracellular to periplasm)
   Glycerophosphoglycerol [extracellular space] <-> Glycerophosphoglycerol [periplasm]

18. L-glutamine transport via diffusion (extracellular to periplasm)
   L-Glutamine [extracellular space] <-> L-Glutamine [periplasm]

19. Glycine betaine transport via diffusion (extracellular to periplasm)
   Glycine betaine [extracellular space] <-> Glycine betaine [periplasm]

20. Glycolate transport via diffusion (extracellular to periplasm)
   Glycolate [extracellular space] <-> Glycolate [periplasm]

21. Glycine transport via diffusion (extracellular to periplasm)
   Glycine [extracellular space] <-> Glycine [periplasm]

22. Glutathione transport via diffusion (extracellular to periplasm)
   Reduced glutathione [extracellular space] <-> Reduced glutathione [periplasm]

23. H2O transport via diffusion (extracellular to periplasm)
   H2O [extracellular space] <-> H2O [periplasm]
   Genes: none (spontaneous)

24. Mercury (Hg+2) transport via diffusion (extracellular to periplasm)
   Hg2+ [extracellular space] <-> Hg2+ [periplasm]

25. Potassium transport via diffusion (extracellular to periplasm)
   Potassium [extracellular space] <-> Potassium [periplasm]

26. L-leucine transport via diffusion (extracellular to periplasm)
   L-Leucine [extracellular space] <-> L-Leucine [periplasm]

27. Malate transport via diffusion (extracellular to periplasm)
   L-Malate [extracellular space] <-> L-Malate [periplasm]

28. Magnesium (Mg+2) transport via diffusion (extracellular to periplasm)
   Magnesium [extracellular space] <-> Magnesium [periplasm]

29. Ammonia transport via diffusion (extracellular to periplasm)
   Ammonium [extracellular space] <-> Ammonium [periplasm]
   Genes: none (spontaneous)

30. Octanoate transport via diffusion (extracellular to periplasm)
   Octanoate (n-C8:0) [extracellular space] <-> Octanoate (n-C8:0) [periplasm]

31. Propionate transport via diffusion
   Propionate (n-C3:0) [extracellular space] <-> Propionate (n-C3:0) [periplasm]

32. L-Prolinylglycine transport via diffusion (extracellular to periplasm)
   L-Prolinylglycine [extracellular space] <-> L-Prolinylglycine [periplasm]

33. Psicoselysine transporter via diffusion (extracellular)
   Psicoselysine [extracellular space] <-> Psicoselysine [periplasm]

34. Putrescine transport via diffusion (extracellular to periplasm)
   Putrescine [extracellular space] <-> Putrescine [periplasm]

35. Ribose transport via diffusion (extracellular to periplasm)
   D-Ribose [extracellular space] <-> D-Ribose [periplasm]

36. Shikimate transport via diffusion (extracellular to periplasm)
   Shikimate [extracellular space] <-> Shikimate [periplasm]

37. Spermidine transport via diffusion (extracellular to periplasm)
   Spermidine [extracellular space] <-> Spermidine [periplasm]

38. UMP transport via diffusion (extracellular to periplasm)
   UMP [extracellular space] <-> UMP [periplasm]

39. Uracil transport via diffusion (extracellular to periplasm)
   Uracil [extracellular space] <-> Uracil [periplasm]